Organism: Pedobacter xixiisoli. Proteins placed by automatic annotation (unreviewed entries).

Member: 3-deoxy-8-phosphooctulonate synthase (EC 2.5.1.55). Genes: SAMN06297358_0911 (A0A285ZTD4)
  D-arabinose 5-phosphate + phosphoenolpyruvate + H2O = 3-deoxy-alpha-D-manno-2-octulosonate-8-phosphate + phosphate [RHEA:14053]

Pathway: lipopolysaccharide biosynthesis (bacterial outer membrane biogenesis) in Pedobacter xixiisoli.
